Mannose type O-glycan biosynthesis - Penaeus japonicus (kuruma prawn)
KEGG pathway pja00515
Organism: Penaeus japonicus (kuruma prawn) (Eukaryotes > Animals > other Arthropods > Crustaceans)
The steps and any description are KEGG's general ones. This genome's genes are matched to them by orthology.
Class: Metabolism > Glycan biosynthesis and metabolism

Biosynthesis of mammalian O-mannosyl glycans is initiated by the transfer of mannose from mannose-P-Dol to serine or threonine residue, followed by extensions with N-acetylglucosamine (GlcNAc) and galactose (Gal) to generate core M1, M2 and M3 glycans. Core M1 and M2 glycans can then be further attached by fucose residues, sialic acid terminals and sulfatded glucuroinc acid terminals. Core M3 glycan is involved in the synthesis of alpha-dystroglycan, a heavily glycosylated protein found in muscle and brain tissues. Core M3 glycan contains a tandem repeat of ribitol 5-phosphate (Rbo5P) and -alpha3-GlcA-beta3-Xyl- repeating structures. Defects of genes encoding core glycans and modified core M3 glycans are associated with various congenital diseases, such as muscular dystrophies caused by reduced O-mannosylation of alpha-dystroglycan in skeletal muscles.

O-glycan biosynthesis, mannose type (core M3) (module M00872, complete in this genome):
1. Dolichyl phosphate D-mannose + [Protein]-L-serine => (Man)1 (Ser/Thr)1. Dolichyl phosphate D-mannose + [Protein]-L-serine <=> Dolichyl phosphate + G13027 (R07620, EC 2.4.1.109). Catalysed by dolichyl-phosphate-mannose-protein mannosyltransferase: 122266274.
2. (Man)1 (Ser/Thr)1 => (GlcNAc)1 (Man)1 (Ser/Thr)1. UDP-N-acetyl-D-glucosamine + G13027 <=> UDP + G13087 (R11407, EC 2.4.1.312). Catalysed by protein O-mannose beta-1,4-N-acetylglucosaminyltransferase: 122257631.
3. (GlcNAc)1 (Man)1 (Ser/Thr)1 => O-mannose core M3. G13087 + UDP-N-acetyl-D-galactosamine <=> O-mannose core M3 + UDP (R12292, EC 2.4.1.313). Catalysed by beta-1,3-N-acetylgalactosaminyltransferase 2: 122265206.
4. O-mannose core M3 => Phospho-core M3. O-mannose core M3 + ATP <=> Phospho-core M3 + ADP (R12293, EC 2.7.1.183). Catalysed by glycoprotein-mannosyl O6-kinase: LOC122253449 (122253449).
5. New starting compound: CTP + D-Ribitol 5-phosphate => CDP-ribitol. CTP + D-Ribitol 5-phosphate <=> Diphosphate + CDP-ribitol (R02921, EC 2.7.7.40). Catalysed by D-ribitol-5-phosphate cytidylyltransferase: 122243094.
6. CDP-ribitol + Phospho-core M3 => (GalNAc)1 (GlcNAc)1 (Man)1 (Rib-ol)1 (P)2 (Ser/Thr)1. Phospho-core M3 + CDP-ribitol <=> G13093 + CMP (R12294, EC 2.7.8.-). Catalysed by fukutin: 122260264.
7. (GalNAc)1 (GlcNAc)1 (Man)1 (Rib-ol)1 (P)2 (Ser/Thr)1 => (GalNAc)1 (GlcNAc)1 (Man)1 (Rib-ol)2 (P)3 (Ser/Thr)1. G13093 + CDP-ribitol <=> G13094 + CMP (R12295, EC 2.7.8.-). Catalysed by fukutin-related protein: 122251141.
8. (GalNAc)1 (GlcNAc)1 (Man)1 (Rib-ol)2 (P)3 (Ser/Thr)1 => (GalNAc)1 (GlcNAc)1 (Man)1 (Rib-ol)2 (Xyl)1 (P)3 (Ser/Thr)1. UDP-D-xylose + G13094 <=> UDP + G13095 (R12244, EC 2.4.2.61). Catalysed by alpha-dystroglycan beta1,4-xylosyltransferase: 122259296.
9. (GalNAc)1 (GlcNAc)1 (Man)1 (Rib-ol)2 (Xyl)1 (P)3 (Ser/Thr)1 => (GalNAc)1 (GlcA)1 (GlcNAc)1 (Man)1 (Rib-ol)2 (Xyl)1 (P)3 (Ser/Thr)1. G13095 + UDP-D-glucuronate <=> G13096 + UDP (R12296, EC 2.4.1.-). Catalysed by beta-1,4-glucuronyltransferase 1: 122256582, 122256583.
10. (GalNAc)1 (GlcA)1 (GlcNAc)1 (Man)1 (Rib-ol)2 (Xyl)1 (P)3 (Ser/Thr)1 => (GalNAc)1 (GlcA)1 (GlcNAc)1 (Man)1 (Rib-ol)2 (Xyl)2 (P)3 (Ser/Thr)1. G13096 + UDP-D-xylose <=> G13097 + UDP (R12297, EC 2.4.2.-). Catalysed by glycosyltransferase-like protein LARGE: 122257119.
11. (GalNAc)1 (GlcA)1 (GlcNAc)1 (Man)1 (Rib-ol)2 (Xyl)2 (P)3 (Ser/Thr)1 => (GalNAc)1 (GlcA)2 (GlcNAc)1 (Man)1 (Rib-ol)2 (Xyl)2 (P)3 (Ser/Thr)1. G13097 + UDP-D-glucuronate <=> G13098 + UDP (R12298, EC 2.4.1.-). Catalysed by glycosyltransferase-like protein LARGE: 122257119.

Further reactions:
* (Man)1 (Ser/Thr)1 => (GlcNAc)1 (Man)1 (Ser/Thr)1. UDP-N-acetyl-D-glucosamine + G13027 <=> UDP + G13026 (R07619, EC 2.4.1.-). Catalysed by beta-1,2-N-acetylglucosaminyltransferase: 122264042.

Other genes on the map:
* 122252242: beta-1,4-galactosyltransferase 1 [K07966; EC 2.4.1.22, 2.4.1.90, 2.4.1.38, 2.4.1.-]
* 122242953: beta-1,4-galactosyltransferase 2 [K07967; EC 2.4.1.22, 2.4.1.90, 2.4.1.38, 2.4.1.-]
* 122261656: beta-1,4-galactosyltransferase 3 [K07968; EC 2.4.1.90, 2.4.1.38, 2.4.1.-]

Modules complete in this genome:
* O-glycan biosynthesis, mannose type (core M3) (M00872)
